Complex: Predicted complex KCNT2-PCDHA3-PCDHA6
Organism: Homo sapiens
Complex Portal accession: CPX-17385

Components:
1. KCNT2 (Potassium channel subfamily T member 2, UniProt Q6UVM3)
2. PCDHA6 (Protocadherin alpha-6, UniProt Q9UN73)
3. PCDHA3 (Protocadherin alpha-3, UniProt Q9Y5H8)

hu.MAP: huMAP3_03155.1
Evidence: machine learning method evidence used in automatic assertion (ECO:0008004)